CMP-3-deoxy-D-manno-octulosonate biosynthesis in Rufibacter tibetensis

Class: Nucleotide-sugar biosynthesis. Proteins placed by automatic annotation (unreviewed entries).

Sub-pathway: CMP-3-deoxy-D-manno-octulosonate from 3-deoxy-D-manno-octulosonate and CTP
Step 1 of 1: 3-deoxy-manno-octulosonate cytidylyltransferase (EC 2.7.7.38). Genes: kdsB (DC20_00125, A0A0P0CTU0)
  3-deoxy-alpha-D-manno-oct-2-ulosonate + CTP = CMP-3-deoxy-beta-D-manno-octulosonate + diphosphate [RHEA:23448]
